NAD(+) biosynthesis in Natrinema saccharevitans

Class: Cofactor biosynthesis. Proteins placed by automatic annotation (unreviewed entries).

Sub-pathway: NAD(+) from deamido-NAD(+) (ammonia route)
Step 1 of 1: NAD(+) synthase (EC 6.3.1.5). Genes: A6E15_00530 (A0A1S8AS96), A6E15_10760 (A0A1S8AXI7), nadE (A6E15_14380, A0A1S8AZ36)
  deamido-NAD(+) + NH4(+) + ATP = AMP + diphosphate + NAD(+) + H(+) [RHEA:21188]

Sub-pathway: NAD(+) from nicotinamide D-ribonucleotide
Step 1 of 1: nicotinamide-nucleotide adenylyltransferase (EC 2.7.7.1). Genes: A6E15_12920 (A0A1S8AZ79)
  beta-nicotinamide D-ribonucleotide + ATP + H(+) = diphosphate + NAD(+) [RHEA:21360]

Sub-pathway: quinolinate from iminoaspartate
Step 1 of 1: quinolinate synthase (EC 2.5.1.72). Genes: nadA (A6E15_14185, A0A1S8AYU6)
  iminosuccinate + dihydroxyacetone phosphate = quinolinate + phosphate + 2 H2O + H(+) [RHEA:25888]

Sub-pathway: nicotinate D-ribonucleotide from quinolinate
Step 1 of 1: nicotinate-nucleotide diphosphorylase (carboxylating) (EC 2.4.2.19). Genes: A6E15_14170 (A0A1S8AZN0)
  nicotinate beta-D-ribonucleotide + CO2 + diphosphate = quinolinate + 5-phospho-alpha-D-ribose 1-diphosphate + 2 H(+) [RHEA:12733]

Not placed at a step:
Other members. Genes: A6E15_14180 (A0A1S8AZK4)
